Organism: Copsychus sechellarum. Proteins placed by automatic annotation (unreviewed entries).

Sub-pathway: kynurenate from L-kynurenine
Step 1 of 2: kynurenine--oxoglutarate transaminase (EC 2.6.1.7); cysteine-S-conjugate beta-lyase (EC 4.4.1.13); kynurenine--glyoxylate transaminase (EC 2.6.1.63). Genes: Kyat3 (COPSEC_R06235, A0A851VG38)
  L-kynurenine + 2-oxoglutarate = kynurenate + L-glutamate + H2O [RHEA:65560]
  an S-substituted L-cysteine + H2O = a thiol + pyruvate + NH4(+) [RHEA:18121]
  L-kynurenine + glyoxylate = kynurenate + glycine + H2O [RHEA:65896]
  3-hydroxy-L-kynurenine + glyoxylate = xanthurenate + glycine + H2O [RHEA:65900]

Pathway: L-kynurenine degradation (amino-acid degradation) in Copsychus sechellarum.
